MapMan bin: Protein modification > acetylation > N-terminal acetylase (NatD)
Species: Lotus japonicus
Database: MapMan bin assignment (PLAZA 5.0)
Identifier: 18.2.4
Parent bin: Protein modification > acetylation

Genes assigned to this bin (1):
- Lj2g0019861
